Isopentenyl diphosphate biosynthesis via DXP pathway in Pontibacillus chungwhensis BH030062

Class: Isoprenoid biosynthesis. Proteins placed by automatic annotation (unreviewed entries).

Sub-pathway: isopentenyl diphosphate from 1-deoxy-D-xylulose 5-phosphate
Step 1 of 6: 1-deoxy-D-xylulose-5-phosphate reductoisomerase (EC 1.1.1.267). Genes: dxr (N780_11110, A0A0A2VH24)
  2-C-methyl-D-erythritol 4-phosphate + NADP(+) = 1-deoxy-D-xylulose 5-phosphate + NADPH + H(+) [RHEA:13717]
Step 3 of 6: 4-(cytidine 5'-diphospho)-2-C-methyl-D-erythritol kinase (EC 2.7.1.148). Genes: ipk (N780_09780, A0A0A2UNS8)
  4-CDP-2-C-methyl-D-erythritol + ATP = 4-CDP-2-C-methyl-D-erythritol 2-phosphate + ADP + H(+) [RHEA:18437]
Step 4 of 6: 2-C-methyl-D-erythritol 2,4-cyclodiphosphate synthase (EC 4.6.1.12); 2-C-methyl-D-erythritol 4-phosphate cytidylyltransferase (EC 2.7.7.60). Genes: ispDF (N780_09325, A0A0A2UTF0)
  4-CDP-2-C-methyl-D-erythritol 2-phosphate = 2-C-methyl-D-erythritol 2,4-cyclic diphosphate + CMP [RHEA:23864]
  2-C-methyl-D-erythritol 4-phosphate + CTP + H(+) = 4-CDP-2-C-methyl-D-erythritol + diphosphate [RHEA:13429]
Step 5 of 6: (E)-4-hydroxy-3-methylbut-2-enyl-diphosphate synthase (flavodoxin) (EC 1.17.7.3). Genes: ispG (N780_05090, A0A0A2UUT8)
  (2E)-4-hydroxy-3-methylbut-2-enyl diphosphate + oxidized [flavodoxin] + H2O + 2 H(+) = 2-C-methyl-D-erythritol 2,4-cyclic diphosphate + reduced [flavodoxin] [RHEA:43604]
Step 6 of 6: 4-hydroxy-3-methylbut-2-enyl diphosphate reductase (EC 1.17.7.4). Genes: ispH (N780_05060, A0A0A2UQE6)
  isopentenyl diphosphate + 2 oxidized [2Fe-2S]-[ferredoxin] + H2O = (2E)-4-hydroxy-3-methylbut-2-enyl diphosphate + 2 reduced [2Fe-2S]-[ferredoxin] + 2 H(+) [RHEA:24488]
  dimethylallyl diphosphate + 2 oxidized [2Fe-2S]-[ferredoxin] + H2O = (2E)-4-hydroxy-3-methylbut-2-enyl diphosphate + 2 reduced [2Fe-2S]-[ferredoxin] + 2 H(+) [RHEA:24825]
